Glycoside Hydrolase family GH171
================================

CAZy family.
Mechanism: Unknown e
3D Structure Status: Rossmann fold
Note: Created after (Müller et al., JBC, 2021) [PMID=33684445] who demonstrated the exo-b-N-acetylmuramidase activity of NamZ protein in Bacillus subtilis str. 168

Activities (name, then the residues and bonds around the reacting bond, then the reactant):
EC 3.2.1.92: peptidoglycan exo-b-1,4-N-acetylmuramidase [bDMurpNAc 1,4 bDGlcp 1,4 bDMurpNAc H2O
Characterized enzymes:
peptidoglycan exo-β-N-acetylmuramidase (NamZ; BsNamZ; YbbC; BSU_01650), EC 3.2.1.92 - Bacillus subtilis subsp. subtilis str. 168; GenBank CAB11941.1; UniProt P40407
exo-β-N-acetylmuramidase (NamZ1; TfNamZ1; Tanf_08370), EC 3.2.1.92 - Tannerella forsythia ATCC 43037; GenBank KKY61290.1
exo-β-N-acetylmuramidase (NamZ2; TfNamZ2; Tanf_00660), EC 3.2.1.92 - Tannerella forsythia ATCC 43037; GenBank KKY62621.1